L-arginine biosynthesis in Capnocytophaga cynodegmi

Class: Amino-acid biosynthesis. Proteins placed by automatic annotation (unreviewed entries).

Sub-pathway: carbamoyl phosphate from bicarbonate
Step 1 of 1: carbamoyl-phosphate synthase (glutamine-hydrolyzing) (EC 6.3.5.5). Genes: carA (CCYN2B_60056, A0A0B7HMV4)
  hydrogencarbonate + L-glutamine + 2 ATP + H2O = carbamoyl phosphate + L-glutamate + 2 ADP + phosphate + 2 H(+) [RHEA:18633]
  L-glutamine + H2O = L-glutamate + NH4(+) [RHEA:15889]
